Organism: Caballeronia fortuita. Proteins placed by automatic annotation (unreviewed entries).

Sub-pathway: L-threonine from L-aspartate
Step 1 of 5: aspartate kinase (EC 2.7.2.4). Genes: AWB77_03972 (A0A158CGD0)
  L-aspartate + ATP = 4-phospho-L-aspartate + ADP [RHEA:23776]
Step 2 of 5: aspartate-semialdehyde dehydrogenase (EC 1.2.1.11). Genes: asd (AWB77_05540, A0A158DMR8)
  L-aspartate 4-semialdehyde + phosphate + NADP(+) = 4-phospho-L-aspartate + NADPH + H(+) [RHEA:24284]
Step 4 of 5: homoserine kinase (EC 2.7.1.39). Genes: thrB (AWB77_05587, A0A158DNL0)
  L-homoserine + ATP = O-phospho-L-homoserine + ADP + H(+) [RHEA:13985]
Step 5 of 5: threonine synthase (EC 4.2.3.1). Genes: AWB77_05449 (A0A158DLV5)
  O-phospho-L-homoserine + H2O = L-threonine + phosphate [RHEA:10840]

Not placed at a step:
Other members. Genes: AWB77_05450 (A0A158DJD5)

Pathway: L-threonine biosynthesis (amino-acid biosynthesis) in Caballeronia fortuita.
